L-tryptophan biosynthesis in Mycolicibacterium chitae

Class: Amino-acid biosynthesis. Proteins placed by automatic annotation (unreviewed entries).

Sub-pathway: L-tryptophan from chorismate
Step 1 of 5: anthranilate synthase (EC 4.1.3.27). Genes: trpE (NCTC10485_02531, A0A3S4RT39)
  chorismate + L-glutamine = anthranilate + pyruvate + L-glutamate + H(+) [RHEA:21732]
Step 2 of 5: anthranilate phosphoribosyltransferase (EC 2.4.2.18). Genes: trpD (NCTC10485_01937, A0A3S4VHE2)
  N-(5-phospho-beta-D-ribosyl)anthranilate + diphosphate = 5-phospho-alpha-D-ribose 1-diphosphate + anthranilate [RHEA:11768]
Step 3 of 5: phosphoribosylanthranilate isomerase (EC 5.3.1.24); 1-(5-phosphoribosyl)-5-[(5-phosphoribosylamino)methylideneamino]imidazole-4-carboxamide isomerase (EC 5.3.1.16). Genes: priA_1 (NCTC10485_02537, A0A448I7B6)
  N-(5-phospho-beta-D-ribosyl)anthranilate = 1-(2-carboxyphenylamino)-1-deoxy-D-ribulose 5-phosphate [RHEA:21540]
  1-(5-phospho-beta-D-ribosyl)-5-[(5-phospho-beta-D-ribosylamino)methylideneamino]imidazole-4-carboxamide = 5-[(5-phospho-1-deoxy-D-ribulos-1-ylimino)methylamino]-1-(5-phospho-beta-D-ribosyl)imidazole-4-carboxamide [RHEA:15469]
Step 4 of 5: indole-3-glycerol-phosphate synthase (EC 4.1.1.48). Genes: trpC (NCTC10485_02529, A0A3S4VBU1)
  1-(2-carboxyphenylamino)-1-deoxy-D-ribulose 5-phosphate + H(+) = (1S,2R)-1-C-(indol-3-yl)glycerol 3-phosphate + CO2 + H2O [RHEA:23476]
Step 5 of 5: tryptophan synthase (EC 4.2.1.20). Genes: trpA (NCTC10485_02527, A0A3S4RHA1), trpB (NCTC10485_02528, A0A448I7D8)
  (1S,2R)-1-C-(indol-3-yl)glycerol 3-phosphate + L-serine = D-glyceraldehyde 3-phosphate + L-tryptophan + H2O [RHEA:10532]
